A KEGG organism pathway
Organism: Acaryochloris marina (Prokaryotes > Bacteria > Cyanobacteriota > Acaryochloris)
Derived from the reference map by orthology, which does not show that the pathway is active here.

[Reactions]
Bromoxynil => 3,5-Dibromo-4-hydroxybenzamide. Bromoxynil + H2O <=> 3,5-Dibromo-4-hydroxybenzamide (R07780, EC 4.2.1.84). Catalysed by nitrile hydratase subunit alpha: nthA (AM1_1194); nitrile hydratase subunit beta: nthB (AM1_1195).
5-Fluoromuconolactone => 2-Maleylacetate. 5-Fluoromuconolactone + H2O <=> 2-Maleylacetate + Hydrofluoric acid (R08120, EC 3.1.1.45). Catalysed by carboxymethylenebutenolidase: AM1_1706.
4-Fluoromuconolactone => 2-Maleylacetate. 4-Fluoromuconolactone + H2O <=> 2-Maleylacetate + Hydrofluoric acid (R08121, EC 3.1.1.45). Catalysed by carboxymethylenebutenolidase: AM1_1706.

Name of this pathway: Fluorobenzoate degradation - Acaryochloris marina
KEGG pathway amr00364
Class: Metabolism > Xenobiotics biodegradation and metabolism
